Organism: Wenyingzhuangia marina. Proteins placed by automatic annotation (unreviewed entries).

Sub-pathway: pyridoxine 5'-phosphate from D-erythrose 4-phosphate
Step 3 of 5: phosphoserine transaminase (EC 2.6.1.52). Genes: serC (SAMN05444281_1866, A0A1M5VK19)
  O-phospho-L-serine + 2-oxoglutarate = 3-phosphooxypyruvate + L-glutamate [RHEA:14329]
  4-(phosphooxy)-L-threonine + 2-oxoglutarate = (R)-3-hydroxy-2-oxo-4-phosphooxybutanoate + L-glutamate [RHEA:16573]
Step 5 of 5: pyridoxine 5'-phosphate synthase (EC 2.6.99.2). Genes: pdxJ (SAMN05444281_0639, A0A1M5T0Z7)
  3-amino-2-oxopropyl phosphate + 1-deoxy-D-xylulose 5-phosphate = pyridoxine 5'-phosphate + phosphate + 2 H2O + H(+) [RHEA:15265]

Pathway: pyridoxine 5'-phosphate biosynthesis (cofactor biosynthesis) in Wenyingzhuangia marina.
